A KEGG organism pathway
Organism: Pistacia vera (pistachio) (Eukaryotes > Plants > Eudicots > Sumac family)
Projected from a reference pathway through KEGG orthologs, so not all of it need apply to this organism.

Reactions
- Apigenin => Luteolin. Apigenin + [Reduced NADPH---hemoprotein reductase] + Oxygen <=> Luteolin + [Oxidized NADPH---hemoprotein reductase] + H2O (R06537, EC 1.14.14.81, 1.14.14.82). Catalysed by flavonoid 3'-monooxygenase: 116116966, 116134244; flavonoid 3',5'-hydroxylase: 116110943, 116110956, 116126796, 116126798, 116126842.
- Kaempferol => Quercetin. Kaempferol + [Reduced NADPH---hemoprotein reductase] + Oxygen <=> Quercetin + [Oxidized NADPH---hemoprotein reductase] + H2O (R06538, EC 1.14.14.81, 1.14.14.82). Catalysed by flavonoid 3'-monooxygenase: 116116966, 116134244; flavonoid 3',5'-hydroxylase: 116110943, 116110956, 116126796, 116126798, 116126842.
- Isoquercitrin => Rutin. Isoquercitrin + UDP-L-rhamnose <=> Rutin + UDP (R04900, EC 2.4.1.159). Catalysed by flavonol-3-O-glucoside L-rhamnosyltransferase: 116144158, 116144201, 116144250.
- Quercetin => Myricetin. Quercetin + [Reduced NADPH---hemoprotein reductase] + Oxygen <=> Myricetin + [Oxidized NADPH---hemoprotein reductase] + H2O (R10258, EC 1.14.14.81). Catalysed by flavonoid 3',5'-hydroxylase: 116110943, 116110956, 116126796, 116126798, 116126842.
- Kaempferol 3-O-glucoside => Kaempferol-3-O-rutinoside. Kaempferol 3-O-glucoside + UDP-L-rhamnose <=> Kaempferol-3-O-rutinoside + UDP (R12046, EC 2.4.1.159). Catalysed by flavonol-3-O-glucoside L-rhamnosyltransferase: 116144158, 116144201, 116144250.

The pathway described above: Flavone and flavonol biosynthesis - Pistacia vera (pistachio)
KEGG pathway pvy00944
Class: Metabolism > Biosynthesis of other secondary metabolites

Flavones and flavonols (3-hydroxyflavones) are common flavonoids in the plant kingdom. They are synthesized as part of the flavonoid modification pathways in aglycone and glucoside forms.
